# Protein biosynthesis > organelle machinery > plastidial ribosome > large ribosomal subunit proteome > component psRPL19

Organism: Daucus carota
Source: MapMan bin assignment (PLAZA 5.0)

Genes assigned to this bin (1):
- DCAR_008336

Identifier: 17.7.2.1.17
Parent bin: Protein biosynthesis > organelle machinery > plastidial ribosome > large ribosomal subunit proteome
